Organism: Woeseia oceani. Proteins placed by automatic annotation (unreviewed entries).

Sub-pathway: prephenate from chorismate
Step 1 of 1: chorismate mutase (EC 5.4.99.5); prephenate dehydratase (EC 4.2.1.51). Genes: BA177_09860 (A0A193LGH3)
  chorismate = prephenate [RHEA:13897]
  prephenate + H(+) = 3-phenylpyruvate + CO2 + H2O [RHEA:21648]

Pathway: prephenate biosynthesis (metabolic intermediate biosynthesis) in Woeseia oceani.
